Glycosphingolipid biosynthesis - lacto and neolacto series - Macadamia integrifolia (macadamia nut)
KEGG pathway ming00601
Organism: Macadamia integrifolia (macadamia nut) (Eukaryotes > Plants > Eudicots > Protea family)
The steps and any description are KEGG's general ones. This genome's genes are matched to them by orthology.
Class: Metabolism > Glycan biosynthesis and metabolism

Reactions
- Paragloboside => IV4Gala-nLc4-Cer. UDP-D-galactose + Paragloboside <=> UDP + IV4Gala-nLc4-Cer (R11375, EC 2.4.1.228). Catalysed by lactosylceramide 4-alpha-galactosyltransferase: 122092467, 122093560.
